EMBL GEMs Clostridium frigidicarnis DSM 12271: Oxidative Phosphorylation
Organism: Clostridium frigidicarnis DSM 12271
5 reactions and 5 genes.
The model file names no subsystems; reactions are grouped by the subsystem or pathway that their identifiers have in BiGG, VMH, KEGG or MetaCyc, so a group may be only a fragment of its pathway.

- ATP [cytosol] + H2O [cytosol] + Calcium [extracellular space] => ADP [cytosol] + Calcium [cytosol] + H+ [cytosol] + Phosphate [cytosol]. Calcium transport via ABC system (EC 3.6.3.8), encoded by WP_090039016.1.
- L-Lactate + Ubiquinone-8 => Pyruvate + Ubiquinol-8 in the cytosol. L-Lactate dehydrogenase (ubiquinone) (EC 1.1.2.3), encoded by WP_090039255.1.
- L-Lactate + Menaquinone 8 => Menaquinol 8 + Pyruvate in the cytosol. L-Lactate dehydrogenase (menaquinone) (EC 1.1.2.3), encoded by WP_090039255.1.
- 5 H+ + 3 NADH + Nitrite => 2 H2O + 3 NAD+ + Ammonium in the cytosol. Nitrite Reductase (NADH) (EC 1.7.1.4), encoded by WP_090038897.1.
- H+ + NADPH + Oxidized thioredoxin => NADP+ + Reduced thioredoxin in the cytosol. Thioredoxin reductase (NADPH) (EC 1.8.1.9), encoded by WP_090041640.1 or WP_090042188.1.